AGORA2 Bacteroides sp D2: Bile acid metabolism
Organism: Bacteroides sp D2
3 reactions and 1 gene.

- Cholate + NAD+ ⇌ 3alpha,12alpha-Dihydroxy-7-oxo-5beta-cholanate + H+ + NADH in the cytosol. 7-alpha-hydroxysteroid dehydrogenase, encoded by 556259.3.peg.3649.
- Cholate [periplasm] + NAD+ [cytosol] ⇌ 3alpha,12alpha-Dihydroxy-7-oxo-5beta-cholanate [periplasm] + H+ [cytosol] + NADH [cytosol]. 7-alpha hydroxysteroid dehydrogenase, NAD+ dependent, cholate specific, periplasmatic, no gene assigned.
- chenodeoxycholate [periplasm] + NAD+ [cytosol] ⇌ 7-Dehydrochenodeoxycholate [periplasm] + H+ [cytosol] + NADH [cytosol]. 7-alpha hydroxysteroid dehydrogenase, NAD+ dependent, chenodeoxycholate specific, periplasmatic, no gene assigned.